EMBL GEMs Nocardia puris NBRC 108233: Cell Envelope Biosynthesis
Organism: Nocardia puris NBRC 108233
102 reactions and 57 genes.
The model file names no subsystems; reactions are grouped by the subsystem or pathway that their identifiers have in BiGG, VMH, KEGG or MetaCyc, so a group may be only a fragment of its pathway.

- Acetoacetyl-ACP + H+ + NADPH ⇌ (3R)-3-Hydroxyacyl-[acyl-carrier protein] + NADP+ in the cytosol. 3-oxoacyl-[acyl-carrier-protein] reductase (n-C4:0) (EC 1.1.1.100), encoded by WP_067502470.1 or WP_067502482.1 or WP_067503518.1 or WP_067505446.1 or WP_067512095.1 or WP_067512503.1 or WP_067513608.1 or WP_084538097.1.
- (3R)-3-Hydroxyacyl-[acyl-carrier protein] → But-2-enoyl-[acyl-carrier protein] + H2O in the cytosol. 3-hydroxyacyl-[acyl-carrier-protein] dehydratase (n-C4:0) (EC 4.2.1.58), no gene assigned.
- But-2-enoyl-[acyl-carrier protein] + H+ + NADH → Butyryl-ACP (n-C4:0ACP) + NAD+ in the cytosol. Enoyl-[acyl-carrier-protein] reductase (NADH) (n-C4:0) (EC 2.3.1.-), encoded by WP_067503373.1.
- Butyryl-ACP (n-C4:0ACP) + H+ + Malonyl-[acyl-carrier protein] → 3-Oxohexanoyl-[acyl-carrier protein] + Acyl carrier protein + CO2 in the cytosol. 3-oxoacyl-[acyl-carrier-protein] synthase (n-C6:0) (EC 2.3.1.86), encoded by WP_067506746.1 or WP_067514803.1.
- 3-Oxohexanoyl-[acyl-carrier protein] + H+ + NADPH ⇌ (R)-3-Hydroxyhexanoyl-[acyl-carrier protein] + NADP+ in the cytosol. 3-oxoacyl-[acyl-carrier-protein] reductase (n-C6:0) (EC 2.3.1.86), encoded by WP_067502470.1 or WP_067502482.1 or WP_067503518.1 or WP_067505446.1 or WP_067512095.1 or WP_067512503.1 or WP_067513608.1 or WP_084538097.1.
- (R)-3-Hydroxyhexanoyl-[acyl-carrier protein] → H2O + Trans-Hex-2-enoyl-[acyl-carrier protein] in the cytosol. 3-hydroxyacyl-[acyl-carrier-protein] dehydratase (n-C6:0) (EC 4.2.1.59), no gene assigned.
- H+ + NADH + Trans-Hex-2-enoyl-[acyl-carrier protein] → Hexanoyl-ACP (n-C6:0ACP) + NAD+ in the cytosol. Enoyl-[acyl-carrier-protein] reductase (NADH) (n-C6:0) (EC 2.3.1.-), encoded by WP_067503373.1.
- H+ + Hexanoyl-ACP (n-C6:0ACP) + Malonyl-[acyl-carrier protein] → 3-Oxooctanoyl-[acyl-carrier protein] + Acyl carrier protein + CO2 in the cytosol. 3-oxoacyl-[acyl-carrier-protein] synthase (n-C8:0) (EC 2.3.1.86), encoded by WP_067506746.1 or WP_067514803.1.
- 3-Oxooctanoyl-[acyl-carrier protein] + H+ + NADPH ⇌ (R)-3-Hydroxyoctanoyl-[acyl-carrier protein] + NADP+ in the cytosol. 3-oxoacyl-[acyl-carrier-protein] reductase (n-C8:0) (EC 2.3.1.86), encoded by WP_067502470.1 or WP_067502482.1 or WP_067503518.1 or WP_067505446.1 or WP_067512095.1 or WP_067512503.1 or WP_067513608.1 or WP_084538097.1.
- (R)-3-Hydroxyoctanoyl-[acyl-carrier protein] → H2O + Trans-Oct-2-enoyl-[acyl-carrier protein] in the cytosol. 3-hydroxyacyl-[acyl-carrier-protein] dehydratase (n-C8:0) (EC 4.2.1.59), no gene assigned.
- H+ + NADH + Trans-Oct-2-enoyl-[acyl-carrier protein] → NAD+ + Octanoyl-ACP (n-C8:0ACP) in the cytosol. Enoyl-[acyl-carrier-protein] reductase (NADH) (n-C8:0) (EC 2.3.1.-), encoded by WP_067503373.1.
- H+ + Malonyl-[acyl-carrier protein] + Octanoyl-ACP (n-C8:0ACP) → 3-Oxodecanoyl-[acyl-carrier protein] + Acyl carrier protein + CO2 in the cytosol. 3-oxoacyl-[acyl-carrier-protein] synthase (n-C10:0) (EC 2.3.1.86), encoded by WP_067506746.1 or WP_067514803.1.
- 3-Oxodecanoyl-[acyl-carrier protein] + H+ + NADPH ⇌ (R)-3-Hydroxydecanoyl-[acyl-carrier protein] + NADP+ in the cytosol. 3-oxoacyl-[acyl-carrier-protein] reductase (n-C10:0) (EC 2.3.1.86), encoded by WP_067502470.1 or WP_067502482.1 or WP_067503518.1 or WP_067505446.1 or WP_067512095.1 or WP_067512503.1 or WP_067513608.1 or WP_084538097.1.
- (R)-3-Hydroxydecanoyl-[acyl-carrier protein] → H2O + Trans-Dec-2-enoyl-[acyl-carrier protein] in the cytosol. 3-hydroxyacyl-[acyl-carrier-protein] dehydratase (n-C10:0) (EC 4.2.1.59), no gene assigned.
- H+ + NADH + Trans-Dec-2-enoyl-[acyl-carrier protein] → Decanoyl-ACP (n-C10:0ACP) + NAD+ in the cytosol. Enoyl-[acyl-carrier-protein] reductase (NADH) (n-C10:0) (EC 2.3.1.-), encoded by WP_067503373.1.
- Decanoyl-ACP (n-C10:0ACP) + H+ + Malonyl-[acyl-carrier protein] → 3-Oxododecanoyl-[acyl-carrier protein] + Acyl carrier protein + CO2 in the cytosol. 3-oxoacyl-[acyl-carrier-protein] synthase (n-C12:0) (EC 2.3.1.86), encoded by WP_067506746.1 or WP_067514803.1.
- 3-Oxododecanoyl-[acyl-carrier protein] + H+ + NADPH ⇌ (R)-3-Hydroxydodecanoyl-[acyl-carrier protein] + NADP+ in the cytosol. 3-oxoacyl-[acyl-carrier-protein] reductase (n-C12:0) (EC 2.3.1.86), encoded by WP_067502470.1 or WP_067502482.1 or WP_067503518.1 or WP_067505446.1 or WP_067512095.1 or WP_067512503.1 or WP_067513608.1 or WP_084538097.1.
- (R)-3-Hydroxydodecanoyl-[acyl-carrier protein] → H2O + Trans-Dodec-2-enoyl-[acyl-carrier protein] in the cytosol. 3-hydroxyacyl-[acyl-carrier-protein] dehydratase (n-C12:0) (EC 4.2.1.59), no gene assigned.
- H+ + NADH + Trans-Dodec-2-enoyl-[acyl-carrier protein] → Dodecanoyl-ACP (n-C12:0ACP) + NAD+ in the cytosol. Enoyl-[acyl-carrier-protein] reductase (NADH) (n-C12:0) (EC 2.3.1.-), encoded by WP_067503373.1.
- Dodecanoyl-ACP (n-C12:0ACP) + H+ + Malonyl-[acyl-carrier protein] → 3-Oxotetradecanoyl-[acyl-carrier protein] + Acyl carrier protein + CO2 in the cytosol. 3-oxoacyl-[acyl-carrier-protein] synthase (n-C14:0) (EC 2.3.1.86), encoded by WP_067506746.1 or WP_067514803.1.
- 3-Oxotetradecanoyl-[acyl-carrier protein] + H+ + NADPH ⇌ (R)-3-Hydroxytetradecanoyl-[acyl-carrier protein] + NADP+ in the cytosol. 3-oxoacyl-[acyl-carrier-protein] reductase (n-C14:0) (EC 2.3.1.86), encoded by WP_067502470.1 or WP_067502482.1 or WP_067503518.1 or WP_067505446.1 or WP_067512095.1 or WP_067512503.1 or WP_067513608.1 or WP_084538097.1.
- (R)-3-Hydroxytetradecanoyl-[acyl-carrier protein] → H2O + Trans-Tetradec-2-enoyl-[acyl-carrier protein] in the cytosol. 3-hydroxyacyl-[acyl-carrier-protein] dehydratase (n-C14:0) (EC 4.2.1.59), no gene assigned.
- H+ + NADH + Trans-Tetradec-2-enoyl-[acyl-carrier protein] → Myristoyl-ACP (n-C14:0ACP) + NAD+ in the cytosol. Enoyl-[acyl-carrier-protein] reductase (NADH) (n-C14:0) (EC 2.3.1.-), encoded by WP_067503373.1.
- H+ + Malonyl-[acyl-carrier protein] + Myristoyl-ACP (n-C14:0ACP) → 3-Oxohexadecanoyl-[acyl-carrier protein] + Acyl carrier protein + CO2 in the cytosol. 3-oxoacyl-[acyl-carrier-protein] synthase (n-C16:0) (EC 2.3.1.86), encoded by WP_067506746.1 or WP_067514803.1.
- 3-Oxohexadecanoyl-[acyl-carrier protein] + H+ + NADPH ⇌ R-3-hydroxypalmitoyl-[acyl-carrier protein] + NADP+ in the cytosol. 3-oxoacyl-[acyl-carrier-protein] reductase (n-C16:0) (EC 2.3.1.86), encoded by WP_067502470.1 or WP_067502482.1 or WP_067503518.1 or WP_067505446.1 or WP_067512095.1 or WP_067512503.1 or WP_067513608.1 or WP_084538097.1.
- R-3-hydroxypalmitoyl-[acyl-carrier protein] → H2O + Trans-Hexadec-2-enoyl-[acyl-carrier protein] in the cytosol. 3-hydroxyacyl-[acyl-carrier-protein] dehydratase (n-C16:0) (EC 4.2.1.59), no gene assigned.
- H+ + NADH + Trans-Hexadec-2-enoyl-[acyl-carrier protein] → NAD+ + Palmitoyl-ACP (n-C16:0ACP) in the cytosol. Enoyl-[acyl-carrier-protein] reductase (NADH) (n-C16:0) (EC 1.3.1.9), encoded by WP_067503373.1.
- H+ + Malonyl-[acyl-carrier protein] + Palmitoyl-ACP (n-C16:0ACP) → 3-Oxooctadecanoyl-[acyl-carrier protein] + Acyl carrier protein + CO2 in the cytosol. 3-oxoacyl-[acyl-carrier-protein] synthase (n-C18:0) (EC 2.3.1.41), encoded by WP_067506746.1 or WP_067514803.1.
- 3-Oxooctadecanoyl-[acyl-carrier protein] + H+ + NADPH ⇌ (R)-3-Hydroxyoctadecanoyl-[acyl-carrier protein] + NADP+ in the cytosol. 3-oxoacyl-[acyl-carrier-protein] reductase (n-C18:0) (EC 1.1.1.100), encoded by WP_067502470.1 or WP_067502482.1 or WP_067503518.1 or WP_067505446.1 or WP_067512095.1 or WP_067512503.1 or WP_067513608.1 or WP_084538097.1.
- (R)-3-Hydroxyoctadecanoyl-[acyl-carrier protein] → H2O + Trans-octadec-2-enoyl-[acyl-carrier protein] in the cytosol. 3-hydroxyacyl-[acyl-carrier-protein] dehydratase (n-C18:0) (EC 4.2.1.61), no gene assigned.
- H+ + NADH + Trans-octadec-2-enoyl-[acyl-carrier protein] → NAD+ + Octadecanoyl-ACP (n-C18:0ACP) in the cytosol. Enoyl-[acyl-carrier-protein] reductase (NADH) (n-C18:0) (EC 1.3.1.9), encoded by WP_067503373.1.
- Acyl carrier protein + ATP + Tetradecanoate (n-C14:0) → AMP + Myristoyl-ACP (n-C14:0ACP) + Diphosphate in the cytosol. Acyl-[acyl-carrier-protein] synthetase (n-C14:0) (EC 6.2.1.20), encoded by WP_067513748.1 or WP_084537762.1.
- Acyl carrier protein + ATP + Tetradecenoate (n-C14:1) → AMP + Diphosphate + Cis-tetradec-7-enoyl-[acyl-carrier protein] (n-C14:1) in the cytosol. Acyl-[acyl-carrier-protein] synthetase  (n-C14:1) (EC 6.2.1.20), encoded by WP_067513748.1 or WP_084537762.1.
- H+ + Malonyl-[acyl-carrier protein] + Cis-tetradec-7-enoyl-[acyl-carrier protein] (n-C14:1) → 3-oxo-cis-palm-9-eoyl-[acyl-carrier protein] + Acyl carrier protein + CO2 in the cytosol. 3-oxoacyl-[acyl-carrier-protein] synthase (n-C16:1) (EC 2.3.1.41), encoded by WP_067506746.1 or WP_067514803.1.
- 3-oxo-cis-palm-9-eoyl-[acyl-carrier protein] + H+ + NADPH → (R)-3-hydroxy-cis-palm-9-eoyl-[acyl-carrier protein] + NADP+ in the cytosol. 3-oxoacyl-[acyl-carrier-protein] reductase (n-C16:1) (EC 1.1.1.100), encoded by WP_067502470.1 or WP_067502482.1 or WP_067503518.1 or WP_067505446.1 or WP_067512095.1 or WP_067512503.1 or WP_067513608.1 or WP_084538097.1.
- (R)-3-hydroxy-cis-palm-9-eoyl-[acyl-carrier protein] → H2O + Trans-3-cis-9-palmitoleoyl-[acyl-carrier protein] in the cytosol. 3-hydroxyacyl-[acyl-carrier-protein] dehydratase (n-C16:1) (EC 4.2.1.61), no gene assigned.
- H+ + NADH + Trans-3-cis-9-palmitoleoyl-[acyl-carrier protein] → Cis-hexadec-9-enoyl-[acyl-carrier protein] (n-C16:1) + NAD+ in the cytosol. Enoyl-[acyl-carrier-protein] reductase (NADH) (n-C16:1) (EC 1.3.1.9), encoded by WP_067503373.1.
- H+ + Cis-hexadec-9-enoyl-[acyl-carrier protein] (n-C16:1) + Malonyl-[acyl-carrier protein] → 3-oxo-cis-vacc-11-enoyl-[acyl-carrier protein] + Acyl carrier protein + CO2 in the cytosol. 3-oxoacyl-[acyl-carrier-protein] synthase (n-C18:1) (EC 2.3.1.179), encoded by WP_067506746.1 or WP_067514803.1.
- 3-oxo-cis-vacc-11-enoyl-[acyl-carrier protein] + H+ + NADPH → (R)-3-hydroxy-cis-vacc-11-enoyl-[acyl-carrier protein] + NADP+ in the cytosol. 3-oxoacyl-[acyl-carrier-protein] reductase (n-C18:1) (EC 1.1.1.100), encoded by WP_067502470.1 or WP_067502482.1 or WP_067503518.1 or WP_067505446.1 or WP_067512095.1 or WP_067512503.1 or WP_067513608.1 or WP_084538097.1.
- (R)-3-hydroxy-cis-vacc-11-enoyl-[acyl-carrier protein] → H2O + Trans-3-cis-11-vacceoyl-[acyl-carrier protein] in the cytosol. 3-hydroxyacyl-[acyl-carrier-protein] dehydratase (n-C18:1) (EC 4.2.1.61), no gene assigned.
- H+ + NADH + Trans-3-cis-11-vacceoyl-[acyl-carrier protein] → NAD+ + Cis-octadec-11-enoyl-[acyl-carrier protein] (n-C18:1) in the cytosol. Enoyl-[acyl-carrier-protein] reductase (NADH) (n-C18:1) (EC 1.3.1.9), encoded by WP_067503373.1.
- Acyl carrier protein + ATP + Hexadecanoate (n-C16:0) → AMP + Palmitoyl-ACP (n-C16:0ACP) + Diphosphate in the cytosol. Acyl-[acyl-carrier-protein] synthetase  (n-C16:0) (EC 6.2.1.20), encoded by WP_067513748.1 or WP_084537762.1.
- Acyl carrier protein + ATP + Hexadecenoate (n-C16:1) → AMP + Cis-hexadec-9-enoyl-[acyl-carrier protein] (n-C16:1) + Diphosphate in the cytosol. Acyl-[acyl-carrier-protein] synthetase  (n-C16:1), encoded by WP_067513748.1 or WP_084537762.1.
- Acyl carrier protein + ATP + Octadecenoate (n-C18:1) → AMP + Cis-octadec-11-enoyl-[acyl-carrier protein] (n-C18:1) + Diphosphate in the cytosol. Acyl-[acyl-carrier-protein] synthetase  (n-C18:1), encoded by WP_067513748.1 or WP_084537762.1.
- Acyl carrier protein + ATP + Octadecanoate (n-C18:0) → AMP + Octadecanoyl-ACP (n-C18:0ACP) + Diphosphate in the cytosol. Acyl-[acyl-carrier-protein] synthetase  (n-C18:0) (EC 6.2.1.20), encoded by WP_067513748.1 or WP_084537762.1.
- Acyl carrier protein + ATP + Dodecanoate (n-C12:0) → AMP + Dodecanoyl-ACP (n-C12:0ACP) + Diphosphate in the cytosol. Acyl-[acyl-carrier-protein] synthetase  (n-C12:0) (EC 6.2.1.), encoded by WP_067513748.1 or WP_084537762.1.
- Acyl carrier protein + ATP + Decanoate (n-C10:0) → AMP + Decanoyl-ACP (n-C10:0ACP) + Diphosphate in the cytosol. Acyl-[acyl-carrier-protein] synthetase  (n-C10:0) (EC 6.2.1.20), encoded by WP_067513748.1 or WP_084537762.1.
- Acyl carrier protein + ATP + Octanoate (n-C8:0) → AMP + Octanoyl-ACP (n-C8:0ACP) + Diphosphate in the cytosol. Acyl-[acyl-carrier-protein] synthetase  (n-C8:0) (EC 6.2.1.), encoded by WP_067513748.1 or WP_084537762.1.
- Trans-Dec-2-enoyl-[acyl-carrier protein] ⇌ Cis-dec-3-enoyl-[acyl-carrier protein] (n-C10:1) in the cytosol. Trans-2-decenoyl-ACP isomerase, no gene assigned.
- Cis-dec-3-enoyl-[acyl-carrier protein] (n-C10:1) + H+ + Malonyl-[acyl-carrier protein] → 3-oxo-cis-dodec-5-enoyl-[acyl-carrier protein] + Acyl carrier protein + CO2 in the cytosol. 3-oxoacyl-[acyl-carrier-protein] synthase (n-C12:1) (EC 2.3.1.41), encoded by WP_067506746.1 or WP_067514803.1.
- 3-oxo-cis-dodec-5-enoyl-[acyl-carrier protein] + H+ + NADPH → (R)-3-hydroxy-cis-dodec-5-enoyl-[acyl-carrier protein] + NADP+ in the cytosol. 3-oxoacyl-[acyl-carrier-protein] reductase (n-C12:1) (EC 1.1.1.100), encoded by WP_067502470.1 or WP_067502482.1 or WP_067503518.1 or WP_067505446.1 or WP_067512095.1 or WP_067512503.1 or WP_067513608.1 or WP_084538097.1.
- (R)-3-hydroxy-cis-dodec-5-enoyl-[acyl-carrier protein] → H2O + Trans-3-cis-5-dodecenoyl-[acyl-carrier protein] in the cytosol. 3-hydroxyacyl-[acyl-carrier-protein] dehydratase (n-C12:1) (EC 4.2.1.61), no gene assigned.
- H+ + NADH + Trans-3-cis-5-dodecenoyl-[acyl-carrier protein] → Cis-dodec-5-enoyl-[acyl-carrier protein] (n-C12:1) + NAD+ in the cytosol. Enoyl-[acyl-carrier-protein] reductase (NADH) (n-C12:1) (EC 1.3.1.9), encoded by WP_067503373.1.
- Cis-dodec-5-enoyl-[acyl-carrier protein] (n-C12:1) + H+ + Malonyl-[acyl-carrier protein] → 3-oxo-cis-myristol-7-eoyl-[acyl-carrier protein] + Acyl carrier protein + CO2 in the cytosol. 3-oxoacyl-[acyl-carrier-protein] synthase (n-C14:1) (EC 2.3.1.41), encoded by WP_067506746.1 or WP_067514803.1.
- 3-oxo-cis-myristol-7-eoyl-[acyl-carrier protein] + H+ + NADPH → (R)-3-hydroxy-cis-myristol-7-eoyl-[acyl-carrier protein] + NADP+ in the cytosol. 3-oxoacyl-[acyl-carrier-protein] reductase (n-C14:1) (EC 1.1.1.100), encoded by WP_067502470.1 or WP_067502482.1 or WP_067503518.1 or WP_067505446.1 or WP_067512095.1 or WP_067512503.1 or WP_067513608.1 or WP_084538097.1.
- (R)-3-hydroxy-cis-myristol-7-eoyl-[acyl-carrier protein] → H2O + Trans-3-cis-7-myristoleoyl-[acyl-carrier protein] in the cytosol. 3-hydroxyacyl-[acyl-carrier-protein] dehydratase (n-C14:1) (EC 4.2.1.61), no gene assigned.
- H+ + NADH + Trans-3-cis-7-myristoleoyl-[acyl-carrier protein] → NAD+ + Cis-tetradec-7-enoyl-[acyl-carrier protein] (n-C14:1) in the cytosol. Enoyl-[acyl-carrier-protein] reductase (NADH) (n-C14:1) (EC 1.3.1.9), encoded by WP_067503373.1.
- 2 D-Alanine + ATP ⇌ ADP + D-Alanyl-D-alanine + H+ + Phosphate in the cytosol. D-alanine-D-alanine ligase (reversible) (EC 6.3.2.4), encoded by WP_067508928.1 or WP_067509237.1.
- D-Alanyl-D-alanine + ATP + UDP-N-acetylmuramoyl-L-alanyl-D-gamma-glutamyl-meso-2,6-diaminopimelate → ADP + H+ + Phosphate + UDP-N-acetylmuramoyl-L-alanyl-D-glutamyl-meso-2,6-diaminopimeloyl-D-alanyl-D-alanine in the cytosol. UDP-N-acetylmuramoyl-L-alanyl-D-glutamyl-meso-2,6-diaminopimeloyl-D-alanyl-D-alanine synthetase (EC 6.3.2.10), encoded by WP_067510818.1.
- Undecaprenyl phosphate + UDP-N-acetylmuramoyl-L-alanyl-D-glutamyl-meso-2,6-diaminopimeloyl-D-alanyl-D-alanine → Undecaprenyl-diphospho-N-acetylmuramoyl-L-alanyl-D-glutamyl-meso-2,6-diaminopimeloyl-D-alanyl-D-alanine + UMP in the cytosol. Phospho-N-acetylmuramoyl-pentapeptide-transferase (meso-2,6-diaminopimelate) (EC 2.7.8.13), encoded by WP_067510817.1.
- UDP-N-acetyl-D-glucosamine + Undecaprenyl-diphospho-N-acetylmuramoyl-L-alanyl-D-glutamyl-meso-2,6-diaminopimeloyl-D-alanyl-D-alanine → H+ + Undecaprenyl-diphospho-N-acetylmuramoyl-(N-acetylglucosamine)-L-ala-D-glu-meso-2,6-diaminopimeloyl-D-ala-D-ala + UDP in the cytosol. UDP-N-acetylglucosamine-N-acetylmuramyl-(pentapeptide)pyrophosphoryl-undecaprenol N-acetylglucosamine transferase (EC 2.4.1.227), encoded by WP_067510814.1.
- Ethanolamine → Acetaldehyde + Ammonium in the cytosol. Ethanolamine ammonia-lyase (EC 4.3.1.7), encoded by WP_067504426.1 and WP_067504430.1.
- ATP [cytosol] + CoA [cytosol] + Decanoate (n-C10:0) [periplasm] + H+ [periplasm] → AMP [cytosol] + Decanoyl-CoA (n-C10:0CoA) [cytosol] + H+ [cytosol] + Diphosphate [cytosol]. Fatty-acid-CoA ligase (decanoate transport via vectoral Co-A coupling), encoded by WP_067504691.1 or WP_067505381.1 or WP_067508182.1 or WP_067508499.1 or WP_067511062.1 or WP_067513717.1 or WP_067514129.1 or WP_067514130.1 or WP_084537844.1 or WP_084538059.1.
- Decanoyl-CoA (n-C10:0CoA) + H2O → CoA + Decanoate (n-C10:0) + H+ in the cytosol. Fatty-acid-CoA thioesterase (decanoate) (EC 3.1.2.2), no gene assigned.
- ATP [cytosol] + CoA [cytosol] + Dodecanoate (n-C12:0) [periplasm] + H+ [periplasm] → AMP [cytosol] + Dodecanoyl-CoA (n-C12:0CoA) [cytosol] + H+ [cytosol] + Diphosphate [cytosol]. Fatty-acid-CoA ligase (dodecanoate transport via vectoral Co-A coupling), encoded by WP_067504691.1 or WP_067505381.1 or WP_067508182.1 or WP_067508499.1 or WP_067511062.1 or WP_067513717.1 or WP_067514129.1 or WP_067514130.1 or WP_084537844.1 or WP_084538059.1.
- ATP [cytosol] + CoA [cytosol] + H+ [periplasm] + Tetradecanoate (n-C14:0) [periplasm] → AMP [cytosol] + H+ [cytosol] + Diphosphate [cytosol] + Tetradecanoyl-CoA (n-C14:0CoA) [cytosol]. Fatty-acid-CoA ligase (tetradecanoate transport via vectoral Co-A coupling), encoded by WP_067504691.1 or WP_067505381.1 or WP_067508182.1 or WP_067508499.1 or WP_067511062.1 or WP_067513717.1 or WP_067514129.1 or WP_067514130.1 or WP_084537844.1 or WP_084538059.1.
- H2O + Tetradecanoyl-CoA (n-C14:0CoA) → CoA + H+ + Tetradecanoate (n-C14:0) in the cytosol. Fatty-acid-CoA thioesterase (tetradecanoate) (EC 3.1.2.2), encoded by WP_067507159.1.
- ATP [cytosol] + CoA [cytosol] + H+ [periplasm] + Tetradecenoate (n-C14:1) [periplasm] → AMP [cytosol] + H+ [cytosol] + Diphosphate [cytosol] + Tetradecenoyl-CoA (n-C14:1CoA) [cytosol]. Fatty-acid-CoA ligase (tetradecenoate transport via vectoral Co-A coupling), encoded by WP_067504691.1 or WP_067505381.1 or WP_067508182.1 or WP_067511062.1 or WP_067513717.1 or WP_067514129.1 or WP_084537844.1 or WP_084538059.1.
- ATP [cytosol] + CoA [cytosol] + H+ [periplasm] + Hexadecanoate (n-C16:0) [periplasm] → AMP [cytosol] + H+ [cytosol] + Palmitoyl-CoA (n-C16:0CoA) [cytosol] + Diphosphate [cytosol]. Fatty-acid-CoA ligase (hexadecanoate transport via vectoral Co-A coupling), encoded by WP_067504691.1 or WP_067505381.1 or WP_067508182.1 or WP_067508499.1 or WP_067511062.1 or WP_067513717.1 or WP_067514129.1 or WP_067514130.1 or WP_084537844.1 or WP_084538059.1.
- H2O + Palmitoyl-CoA (n-C16:0CoA) → CoA + H+ + Hexadecanoate (n-C16:0) in the cytosol. Fatty-acid-CoA thioesterase (hexadecanoate) (EC 3.1.2.22), encoded by WP_067507159.1.
- ATP [cytosol] + CoA [cytosol] + H+ [periplasm] + Hexadecenoate (n-C16:1) [periplasm] → AMP [cytosol] + H+ [cytosol] + Hexadecenoyl-CoA (n-C16:1CoA) [cytosol] + Diphosphate [cytosol]. Fatty-acid-CoA ligase (hexadecenoate transport via vectoral Co-A coupling), encoded by WP_067504691.1 or WP_067505381.1 or WP_067508182.1 or WP_067511062.1 or WP_067513717.1 or WP_067514129.1 or WP_084537844.1 or WP_084538059.1.
- ATP [cytosol] + CoA [cytosol] + H+ [periplasm] + Octadecanoate (n-C18:0) [periplasm] → AMP [cytosol] + H+ [cytosol] + Diphosphate [cytosol] + Stearoyl-CoA (n-C18:0CoA) [cytosol]. Fatty-acid-CoA ligase (octadecanoate transport via vectoral Co-A coupling), encoded by WP_067504691.1 or WP_067505381.1 or WP_067508182.1 or WP_067511062.1 or WP_067513717.1 or WP_067514129.1 or WP_084537844.1 or WP_084538059.1.
- H2O + Stearoyl-CoA (n-C18:0CoA) → CoA + H+ + Octadecanoate (n-C18:0) in the cytosol. Fatty-acid-CoA thioesterase (octadecanoate) (EC 3.1.2.2), encoded by WP_067507159.1.
- ATP [cytosol] + CoA [cytosol] + H+ [periplasm] + Octadecenoate (n-C18:1) [periplasm] → AMP [cytosol] + H+ [cytosol] + Octadecenoyl-CoA (n-C18:1CoA) [cytosol] + Diphosphate [cytosol]. Fatty-acid-CoA ligase (octadecenoate transport via vectoral Co-A coupling), encoded by WP_067504691.1 or WP_067505381.1 or WP_067508182.1 or WP_067511062.1 or WP_067513717.1 or WP_067514129.1 or WP_084537844.1 or WP_084538059.1.
- ATP [cytosol] + CoA [cytosol] + H+ [periplasm] + Hexanoate (n-C6:0) [periplasm] → AMP [cytosol] + H+ [cytosol] + Hexanoyl-CoA (n-C6:0CoA) [cytosol] + Diphosphate [cytosol]. Fatty-acid-CoA ligase (hexanoate transport via vectoral Co-A coupling), encoded by WP_067504691.1 or WP_067505381.1 or WP_067508182.1 or WP_067508499.1 or WP_067511062.1 or WP_067513717.1 or WP_067514129.1 or WP_067514130.1 or WP_084537844.1 or WP_084538059.1.
- ATP [cytosol] + CoA [cytosol] + H+ [periplasm] + Octanoate (n-C8:0) [periplasm] → AMP [cytosol] + H+ [cytosol] + Octanoyl-CoA (n-C8:0CoA) [cytosol] + Diphosphate [cytosol]. Fatty-acid-CoA ligase (octanoate transport via vectoral Co-A coupling), encoded by WP_067504691.1 or WP_067505381.1 or WP_067508182.1 or WP_067508499.1 or WP_067511062.1 or WP_067513717.1 or WP_067514129.1 or WP_067514130.1 or WP_084537844.1 or WP_084538059.1.
- H2O + Octanoyl-CoA (n-C8:0CoA) → CoA + H+ + Octanoate (n-C8:0) in the cytosol. Fatty-acid-CoA thioesterase (octanoate), no gene assigned.
- Acetyl-CoA + D-Glucosamine 1-phosphate → N-Acetyl-D-glucosamine 1-phosphate + CoA + H+ in the cytosol. Glucosamine-1-phosphate N-acetyltransferase (EC 2.3.1.157), encoded by WP_067508129.1.
- N-Acetyl-D-glucosamine 1-phosphate + H+ + UTP → Diphosphate + UDP-N-acetyl-D-glucosamine in the cytosol. UDP-N-acetylglucosamine diphosphorylase (EC 2.7.7.23), encoded by WP_067508129.1.
- Phosphoenolpyruvate + UDP-N-acetyl-D-glucosamine → Phosphate + UDP-N-acetyl-3-O-(1-carboxyvinyl)-D-glucosamine in the cytosol. UDP-N-acetylglucosamine 1-carboxyvinyltransferase (EC 2.5.1.7), encoded by WP_067513460.1.
- H+ + NADPH + UDP-N-acetyl-3-O-(1-carboxyvinyl)-D-glucosamine → NADP+ + UDP-N-acetylmuramate in the cytosol. UDP-N-acetylenolpyruvoylglucosamine reductase (EC 1.3.1.98), encoded by WP_084537426.1.
- L-Alanine + ATP + UDP-N-acetylmuramate → ADP + H+ + Phosphate + UDP-N-acetylmuramoyl-L-alanine in the cytosol. UDP-N-acetylmuramoyl-L-alanine synthetase (EC 6.3.2.8), encoded by WP_084537823.1.
- ATP + D-Glutamate + UDP-N-acetylmuramoyl-L-alanine → ADP + H+ + Phosphate + UDP-N-acetylmuramoyl-L-alanyl-D-glutamate in the cytosol. UDP-N-acetylmuramoyl-L-alanyl-D-glutamate synthetase (EC 6.3.2.9), encoded by WP_067510816.1.
- Meso-2,6-Diaminoheptanedioate + ATP + UDP-N-acetylmuramoyl-L-alanyl-D-glutamate → ADP + H+ + Phosphate + UDP-N-acetylmuramoyl-L-alanyl-D-gamma-glutamyl-meso-2,6-diaminopimelate in the cytosol. UDP-N-acetylmuramoyl-L-alanyl-D-glutamyl-meso-2,6-diaminopimelate synthetase (EC 6.3.2.13), encoded by WP_067508080.1 or WP_067510819.1.
- CTP + D-Glucose 1-phosphate + H+ ⇌ Diphosphate + CDP-glucose in the cytosol. Alpha-D-glucose cytidylyltransferase (EC 2.7.7.33), encoded by WP_067511152.1.
- CDP-glucose → H2O + CDP-4-dehydro-6-deoxy-D-glucose in the cytosol. CDP glucose 4 6 dehydratase (EC 4.2.1.45), no gene assigned.
- H+ + NADH + CDP-4-dehydro-6-deoxy-D-glucose → H2O + NAD+ + CDP-4-dehydro-3-6-dideoxy-D-glucose in the cytosol. CDP 4 dehydro 6 deoxyglucose reductase, no gene assigned.
- H+ + NADH + CDP-4-dehydro-3-6-dideoxy-D-glucose → NAD+ + CDP-abequose in the cytosol. CDP abequose synthase, no gene assigned.
- DTTP + D-Glucose 1-phosphate + H+ → DTDPglucose + Diphosphate in the cytosol. Glucose-1-phosphate thymidylyltransferase (EC 2.7.7.24), encoded by WP_067509870.1.
- DTDPglucose → DTDP-4-dehydro-6-deoxy-D-glucose + H2O in the cytosol. DTDPglucose 4,6-dehydratase (EC 4.2.1.46), encoded by WP_067509708.1 or WP_067509718.1 or WP_067510714.1.
- DTDP-4-dehydro-6-deoxy-D-glucose → DTDP-4-dehydro-6-deoxy-L-mannose in the cytosol. DTDP-4-dehydrorhamnose 3,5-epimerase (EC 5.1.3.13), encoded by WP_067509730.1 or WP_067511223.1.
- DTDP-4-dehydro-6-deoxy-L-mannose + H+ + NADPH → DTDP-L-rhamnose + NADP+ in the cytosol. DTDP-4-dehydrorhamnose reductase (EC 1.1.1.133), encoded by WP_067511011.1.
- D-Glucose 1-phosphate + H+ + UTP → Diphosphate + UDPglucose in the cytosol. UTP-glucose-1-phosphate uridylyltransferase (irreversible) (EC 2.7.7.9), encoded by WP_067510825.1 or WP_067513881.1.
- H2O + 2 NAD+ + UDPglucose → 3 H+ + 2 NADH + UDP-D-glucuronate in the cytosol. UDPglucose 6-dehydrogenase (EC 1.1.1.22), encoded by WP_067503920.1 or WP_084537848.1.
- D-Fructose 6-phosphate + L-Glutamine → D-Glucosamine 6-phosphate + L-Glutamate in the cytosol. Glutamine-fructose-6-phosphate transaminase (EC 2.6.1.16), encoded by WP_067507240.1 or WP_067513693.1.
- D-Glucosamine 1-phosphate ⇌ D-Glucosamine 6-phosphate in the cytosol. Phosphoglucosamine mutase (EC 5.4.2.10), no gene assigned.
- D-Glutamate ⇌ L-Glutamate in the cytosol. Glutamate racemase (EC 5.1.1.3), encoded by WP_067506347.1.
- H2O + 1D-myo-Inositol 1-phosphate → Myo-Inositol + Phosphate in the cytosol. Myo-inositol 1-phosphatase (EC 3.1.3.25), encoded by WP_067504415.1 or WP_067514164.1.
- Acetyl-CoA + Undecaprenyl diphosphate galactose-rhamnose-mannose-abequose → CoA + Undecaprenyl diphosphate galactose-rhamnose-mannose-abequose-acetyl in the cytosol. O-antigen Acetyl-Transferase, no gene assigned.
- H2O + Undecaprenyl diphosphate → H+ + Phosphate + Undecaprenyl phosphate in the cytosol. Undecaprenyl-diphosphatase, encoded by WP_084537239.1.
- GDP-D-mannose + H2O → GMP + 2 H+ + D-Mannose 1-phosphate in the cytosol. GDP-mannose phyrophosphatase (EC 3.6.1.21), no gene assigned.
- GDP + H+ + D-Mannose 1-phosphate → GDP-D-mannose + Phosphate in the cytosol. Mannose-1-phosphate guanylyltransferase (GDP) (EC 2.7.7.22), encoded by WP_067511009.1.

Genes: WP_067502470.1, WP_067502482.1, WP_067503518.1, WP_067505446.1, WP_067512095.1, WP_067512503.1, WP_067513608.1, WP_084538097.1, WP_067506746.1, WP_067514803.1, WP_067513748.1, WP_084537762.1, WP_067508928.1, WP_067509237.1, WP_067503373.1, WP_067504426.1, WP_067504430.1, WP_067507159.1, WP_067504691.1, WP_067505381.1, WP_067508182.1, WP_067508499.1, WP_067511062.1, WP_067513717.1, WP_067514129.1, WP_067514130.1, WP_084537844.1, WP_084538059.1, WP_067508129.1, WP_067511152.1, WP_067509870.1, WP_067510825.1, WP_067513881.1, WP_067507240.1, WP_067513693.1, WP_067506347.1, WP_067511009.1, WP_067504415.1, WP_067514164.1, WP_067510817.1, WP_067509730.1, WP_067511223.1, WP_067511011.1, WP_067509708.1, WP_067509718.1, WP_067510714.1, WP_067508080.1, WP_067510819.1, WP_067513460.1, WP_067510814.1, WP_067510816.1, WP_084537823.1, WP_084537426.1, WP_084537239.1, WP_067503920.1, WP_084537848.1, WP_067510818.1